kmar (Kluyveromyces_marxianus-GEM): Nicotinate and nicotinamide metabolism
Organism: Kluyveromyces marxianus
17 reactions and 11 genes.

- NAD+ + H2O -> H+ + AMP + Nicotinamide D-ribonucleotide in the cytoplasm. R00103 C3 (NAD++H2O=>AMP+NicotinamideD-ribonucleotide+H+), encoded by COBRAProtein99 or COBRAProtein109.
- H+ + H2O + Nicotinamide D-ribonucleotide -> Nicotinamide-beta-riboside + Orthophosphate in the cytoplasm. R02323 C3 (NicotinamideD-ribonucleotide+H2O+H+=>Nicotinamide-beta-riboside+Orthophosphate), encoded by COBRAProtein389.
- Nicotinamide-beta-riboside + H2O -> H+ + Nicotinamide + D-Ribose in the cytoplasm. R01273 C3 (Nicotinamide-beta-riboside+H2O=>Nicotinamide+D-Ribose+H+), encoded by COBRAProtein51.
- H2O + Nicotinamide -> NH3 + Nicotinate in the cytoplasm. R01268 C3 (Nicotinamide+H2O=>Nicotinate+NH3), encoded by COBRAProtein454.
- H+ + alpha-D-Ribose 1-phosphate + Nicotinate <-> Nicotinate D-ribonucleoside + Orthophosphate in the cytoplasm. R02295 C3 (Nicotinate+alpha-D-Ribose1-phosphate+H+<=>NicotinateD-ribonucleoside+Orthophosphate), encoded by COBRAProtein739.
- Nicotinate D-ribonucleoside + H2O -> H+ + Nicotinate + D-Ribose in the cytoplasm. R10046 C3 (NicotinateD-ribonucleoside+H2O=>Nicotinate+D-Ribose+H+), encoded by COBRAProtein51.
- H+ + 5-Phospho-alpha-D-ribose 1-diphosphate + Nicotinate <-> Diphosphate + Nicotinate D-ribonucleotide in the cytoplasm. R01724 C3 (Nicotinate+5-Phospho-alpha-D-ribose1-diphosphate+H+<=>NicotinateD-ribonucleotide+Diphosphate), encoded by COBRAProtein277.
- H2O + Nicotinate D-ribonucleotide -> Nicotinate D-ribonucleoside + Orthophosphate in the cytoplasm. R03346 C3 (NicotinateD-ribonucleotide+H2O=>NicotinateD-ribonucleoside+Orthophosphate), encoded by COBRAProtein389.
- Nicotinate D-ribonucleoside + ATP -> ADP + Nicotinate D-ribonucleotide in the cytoplasm. R03347 C3 (NicotinateD-ribonucleoside+ATP=>NicotinateD-ribonucleotide+ADP), encoded by COBRAProtein645.
- ATP + Nicotinate D-ribonucleotide -> Diphosphate + Deamino-NAD+ in the cytoplasm. R03005 C3 (ATP+NicotinateD-ribonucleotide=>Diphosphate+Deamino-NAD+), encoded by COBRAProtein409.
- NH3 + ATP + Deamino-NAD+ -> NAD+ + AMP + Diphosphate in the cytoplasm. R00189 C3 (ATP+Deamino-NAD++NH3=>AMP+Diphosphate+NAD+), encoded by COBRAProtein567.
- ATP + H2O + Deamino-NAD+ + L-Glutamine -> NAD+ + L-Glutamate + AMP + Diphosphate in the cytoplasm. R00257 C3 (ATP+Deamino-NAD++L-Glutamine+H2O=>AMP+Diphosphate+NAD++L-Glutamate), encoded by COBRAProtein567.
- H2O + Deamino-NAD+ -> AMP + Nicotinate D-ribonucleotide in the cytoplasm. R03004 C3 (Deamino-NAD++H2O=>AMP+NicotinateD-ribonucleotide), encoded by COBRAProtein99 or COBRAProtein109.
- Nicotinamide-beta-riboside + Orthophosphate <-> alpha-D-Ribose 1-phosphate + Nicotinamide in the cytoplasm. R02294 C3 (Nicotinamide-beta-riboside+Orthophosphate<=>Nicotinamide+alpha-D-Ribose1-phosphate), encoded by COBRAProtein739.
- Nicotinamide-beta-riboside + ATP -> H+ + ADP + Nicotinamide D-ribonucleotide in the cytoplasm. R02324 C3 (ATP+Nicotinamide-beta-riboside=>ADP+NicotinamideD-ribonucleotide+H+), encoded by COBRAProtein645.
- H+ + ATP + Nicotinamide D-ribonucleotide -> NAD+ + Diphosphate in the cytoplasm. R00137 C3 (ATP+NicotinamideD-ribonucleotide+H+=>Diphosphate+NAD+), encoded by COBRAProtein409.
- NAD+ + ATP -> ADP + NADP+ in the cytoplasm. R00104 C3 (ATP+NAD+=>ADP+NADP+), encoded by COBRAProtein337.

Genes: COBRAProtein567, COBRAProtein51, COBRAProtein99, COBRAProtein109, COBRAProtein454, COBRAProtein739, COBRAProtein277, COBRAProtein389, COBRAProtein409, COBRAProtein645, COBRAProtein337